Cyanoamino acid metabolism - Ralstonia nicotianae
KEGG pathway rnc00460
Organism: Ralstonia nicotianae (Prokaryotes > Bacteria > Betaproteobacteria > Ralstonia)
Genes are placed on KEGG's reference pathway by orthology. The organism may not use every step.
Class: Metabolism > Metabolism of other amino acids

[Reactions]
  alpha-Aminopropiononitrile => Alanine. alpha-Aminopropiononitrile + 2 H2O <=> Alanine + Ammonia (R03542, EC 3.5.5.1). Catalysed by nitrilase: GO999_08745.
  gamma-Amino-gamma-cyanobutanoate => Glutamate. gamma-Amino-gamma-cyanobutanoate + 2 H2O <=> Glutamate + Ammonia (R01887, EC 3.5.5.1). Catalysed by nitrilase: GO999_08745.
  L-Asparagine => L-Aspartate. L-Asparagine + H2O <=> L-Aspartate + Ammonia (R00485, EC 3.5.1.1). Catalysed by L-asparaginase: GO999_09875; L-asparaginase / beta-aspartyl-peptidase: GO999_09470.
  3-Cyano-L-alanine => gamma-Glutamyl-beta-cyanoalanine. 3-Cyano-L-alanine + L-Glutamate <=> gamma-Glutamyl-beta-cyanoalanine + H2O (R03970, EC 2.3.2.2). Catalysed by gamma-glutamyltranspeptidase / glutathione hydrolase: ggt (GO999_23345), GO999_02325, GO999_04260.
  3-Aminopropiononitrile => gamma-Glutamyl-beta-aminopropiononitrile. 3-Aminopropiononitrile + L-Glutamate <=> gamma-Glutamyl-beta-aminopropiononitrile + H2O (R03971, EC 2.3.2.2). Catalysed by gamma-glutamyltranspeptidase / glutathione hydrolase: ggt, GO999_02325, GO999_04260.
  Glycine <=> L-Serine. 5,10-Methylenetetrahydrofolate + Glycine + H2O <=> Tetrahydrofolate + L-Serine (R00945, EC 2.1.2.1). Catalysed by glycine hydroxymethyltransferase: GO999_12930.
